# Protein biosynthesis > translation initiation > Pre-Initiation Complex (PIC) module > eIF2 Met-tRNA binding factor activity > eIF2-GDP recycling complex (eIF2B)

Organism: Oryza sativa ssp. indica
Source: MapMan bin assignment (PLAZA 5.0)

Protein biosynthesis > translation initiation > Pre-Initiation Complex (PIC) module > eIF2 Met-tRNA binding factor activity > eIF2-GDP recycling complex (eIF2B) > component eIF2B-alpha (1):
- OsR498G1221661600.01

Protein biosynthesis > translation initiation > Pre-Initiation Complex (PIC) module > eIF2 Met-tRNA binding factor activity > eIF2-GDP recycling complex (eIF2B) > component eIF2B-beta (1):
- OsR498G1018636800.01

Protein biosynthesis > translation initiation > Pre-Initiation Complex (PIC) module > eIF2 Met-tRNA binding factor activity > eIF2-GDP recycling complex (eIF2B) > component eIF2B-gamma (1):
OsR498G0612539300.01

Protein biosynthesis > translation initiation > Pre-Initiation Complex (PIC) module > eIF2 Met-tRNA binding factor activity > eIF2-GDP recycling complex (eIF2B) > component eIF2B-delta (2):
OsR498G0306658000.01, OsR498G1222112800.01

Protein biosynthesis > translation initiation > Pre-Initiation Complex (PIC) module > eIF2 Met-tRNA binding factor activity > eIF2-GDP recycling complex (eIF2B) > component eIF2B-epsilon (1):
OsR498G0204994100.01

Identifier: 17.4.1.2.3
Parent bin: Protein biosynthesis > translation initiation > Pre-Initiation Complex (PIC) module > eIF2 Met-tRNA binding factor activity
Child terms with annotated genes: Protein biosynthesis > translation initiation > Pre-Initiation Complex (PIC) module > eIF2 Met-tRNA binding factor activity > eIF2-GDP recycling complex (eIF2B) > component eIF2B-alpha (1); Protein biosynthesis > translation initiation > Pre-Initiation Complex (PIC) module > eIF2 Met-tRNA binding factor activity > eIF2-GDP recycling complex (eIF2B) > component eIF2B-beta (1); Protein biosynthesis > translation initiation > Pre-Initiation Complex (PIC) module > eIF2 Met-tRNA binding factor activity > eIF2-GDP recycling complex (eIF2B) > component eIF2B-gamma (1); Protein biosynthesis > translation initiation > Pre-Initiation Complex (PIC) module > eIF2 Met-tRNA binding factor activity > eIF2-GDP recycling complex (eIF2B) > component eIF2B-delta (2); Protein biosynthesis > translation initiation > Pre-Initiation Complex (PIC) module > eIF2 Met-tRNA binding factor activity > eIF2-GDP recycling complex (eIF2B) > component eIF2B-epsilon (1)
